Galactose metabolism - Pseudoalteromonas viridis
KEGG pathway pvb00052
Organism: Pseudoalteromonas viridis (Prokaryotes > Bacteria > other Gammaproteobacteria > Pseudoalteromonas)
The steps and any description are KEGG's general ones. This genome's genes are matched to them by orthology.
Class: Metabolism > Carbohydrate metabolism

UDP-Galf biosynthesis, UDP-Glc => UDP-Galf (module M01004, complete in this genome)
1. UDP-glucose <=> UDP-alpha-D-galactose (R00291, EC 5.1.3.2). Catalysed by UDP-glucose 4-epimerase: J5X90_03240, J5X90_03330, galE (J5X90_03650), J5X90_14410.
2. UDP-alpha-D-galactose <=> UDP-alpha-D-galactofuranose (R00505, EC 5.4.99.9). Catalysed by UDP-galactopyranose mutase: glf (J5X90_23105).

Further reactions
- D-Galactonate => 2-Dehydro-3-deoxy-D-galactonate. D-Galactonate <=> 2-Dehydro-3-deoxy-D-galactonate + H2O (R03033, EC 4.2.1.6). Catalysed by galactonate dehydratase: J5X90_02040.
- D-Tagatose 6-phosphate <=> D-Tagatose 1,6-bisphosphate. D-Tagatose 6-phosphate + ATP <=> D-Tagatose 1,6-bisphosphate + ADP (R03236, EC 2.7.1.11). Catalysed by 6-phosphofructokinase 1: J5X90_18360.
- D-Tagatose 6-phosphate <=> D-Tagatose 1,6-bisphosphate. CTP + D-Tagatose 6-phosphate <=> CDP + D-Tagatose 1,6-bisphosphate (R03237, EC 2.7.1.11). Catalysed by 6-phosphofructokinase 1: J5X90_18360.
- D-Tagatose 6-phosphate <=> D-Tagatose 1,6-bisphosphate. UTP + D-Tagatose 6-phosphate <=> UDP + D-Tagatose 1,6-bisphosphate (R03238, EC 2.7.1.11). Catalysed by 6-phosphofructokinase 1: J5X90_18360.
- D-Tagatose 6-phosphate <=> D-Tagatose 1,6-bisphosphate. ITP + D-Tagatose 6-phosphate <=> IDP + D-Tagatose 1,6-bisphosphate (R03239, EC 2.7.1.11). Catalysed by 6-phosphofructokinase 1: J5X90_18360.
- alpha-D-Glucose <=> alpha-D-Glucose 6-phosphate. ATP + alpha-D-Glucose <=> ADP + alpha-D-Glucose 6-phosphate (R01786, EC 2.7.1.2). Catalysed by glucokinase: glk (J5X90_13740); glucokinase: J5X90_22900.
- Sucrose => D-Glucose + D-Fructose. Sucrose + H2O <=> D-Fructose + D-Glucose (R00801, EC 3.2.1.20). Catalysed by alpha-glucosidase: J5X90_06700, J5X90_14335.
- D-Glucose 1-phosphate <=> UDP-glucose. UTP + D-Glucose 1-phosphate <=> Diphosphate + UDP-glucose (R00289, EC 2.7.7.9). Catalysed by UTP--glucose-1-phosphate uridylyltransferase: galU (J5X90_02960).
- D-Glucose 1-phosphate <=> alpha-D-Glucose 6-phosphate (R00959, EC 5.4.2.2). Catalysed by phosphoglucomutase: pgm (J5X90_14620).

Compounds on the reference map, across all species
UDP-glucose; D-Glucose; UDP-alpha-D-galactose; D-Fructose 6-phosphate; Sucrose; D-Fructose; D-Glucose 1-phosphate; Glycerone phosphate; Glycerol; D-Glyceraldehyde 3-phosphate; D-Galactose; myo-Inositol; D-Mannose; Lactose; alpha-D-Glucose; alpha-D-Galactose 1-phosphate; Raffinose; D-Glyceraldehyde; alpha-D-Glucose 6-phosphate; D-Sorbitol; D-Tagatose; D-Galactonate; alpha-D-Galactose; D-Tagatose 6-phosphate; D-Galactose 6-phosphate; N-Acetyl-D-galactosamine; 2-Dehydro-3-deoxy-D-galactonate; alpha-D-Galactosyl-(1->3)-1D-myo-inositol; 2-Dehydro-3-deoxy-6-phospho-D-galactonate; Stachyose; Galactitol; D-Galactosamine; D-Galactono-1,5-lactone; D-Galactono-1,4-lactone; UDP-alpha-D-galactofuranose; D-Tagatose 1,6-bisphosphate; Lactose 6'-phosphate; Melibiitol; Epimelibiose; 3-beta-D-Galactosyl-sn-glycerol; Melibiose; D-Gal alpha 1->6D-Gal alpha 1->6D-Glucose; Galactan; Galactitol 1-phosphate; N-Acetyl-D-galactosamine 6-phosphate; D-Galactosamine 6-phosphate

Modules complete in this genome
- UDP-Galf biosynthesis, UDP-Glc => UDP-Galf (M01004)

Related pathways
- Glycolysis / Gluconeogenesis; Pentose phosphate pathway; Pentose and glucuronate interconversions; Fructose and mannose metabolism; Amino sugar and nucleotide sugar metabolism
